Organism: Hordeum vulgare
Source: MapMan bin assignment (PLAZA 5.0)

Genes assigned to this bin (9):
Horvu_MOREX_2H01G087700 Horvu_MOREX_2H01G236600 Horvu_MOREX_3H01G171400 Horvu_MOREX_4H01G165800 Horvu_MOREX_4H01G309900 Horvu_MOREX_5H01G263900 Horvu_MOREX_6H01G431100 Horvu_MOREX_6H01G431700 Horvu_MOREX_6H01G431900

MapMan bin: Lipid metabolism > fatty acid biosynthesis > fatty acid desaturation > delta-12/delta-15 fatty acid desaturase (FAD2/3/6-8)
Identifier: 5.1.7.3
Parent bin: Lipid metabolism > fatty acid biosynthesis > fatty acid desaturation
